XMP biosynthesis via salvage pathway in Pseudooceanicola marinus

Class: Purine metabolism. Proteins placed by automatic annotation (unreviewed entries).

Sub-pathway: XMP from xanthine
Step 1 of 1: xanthine phosphoribosyltransferase (EC 2.4.2.22); hypoxanthine phosphoribosyltransferase (EC 2.4.2.8). Genes: gpt (PSM7751_00990, A0A1X6YNN0)
  XMP + diphosphate = xanthine + 5-phospho-alpha-D-ribose 1-diphosphate [RHEA:10800]
  IMP + diphosphate = hypoxanthine + 5-phospho-alpha-D-ribose 1-diphosphate [RHEA:17973]
  GMP + diphosphate = guanine + 5-phospho-alpha-D-ribose 1-diphosphate [RHEA:25424]
